One subsystem of EMBL GEMs Bacillus xerothermodurans ATCC 27380, a genome-scale metabolic model of Bacillus xerothermodurans ATCC 27380: 6 reactions and 3 genes.
The model file names no subsystems; reactions are grouped by the subsystem or pathway that their identifiers have in BiGG, VMH, KEGG or MetaCyc, so a group may be only a fragment of its pathway.

reaction | equation | compartment | EC | gene rule | PMID
Acetyl CoA C acyltransferase  decanoyl CoA | Acetyl-CoA + Decanoyl CoA <-> 3-Oxododecanoyl-CoA + Coenzyme A | cytosol | 2.3.1.16 | - | -
Acetyl CoA C acyltransferase  dodecanoyl CoA | Acetyl-CoA + Dodecanoyl CoA n C120CoA <-> 3-Oxotetradecanoyl-CoA + Coenzyme A | cytosol | - | - | -
Acyl CoA dehydrogenase  decanoyl CoA | Nicotinamide adenine dinucleotide + Decanoyl CoA <-> Trans-Dec-2-enoyl-CoA + H+ + Nicotinamide adenine dinucleotide - reduced | cytosol | 1.1.1, 1.3.99.3 | WP_089199949.1 | -
Acyl CoA dehydrogenase  dodecanoyl CoA | Nicotinamide adenine dinucleotide + Dodecanoyl CoA n C120CoA <-> H+ + Nicotinamide adenine dinucleotide - reduced + Trans Dodec 2 enoyl CoA | cytosol | - | WP_089199949.1 | -
3 hydroxyacyl CoA dehydrogenase | Nicotinamide adenine dinucleotide + 3-Hydroxy-2-methylpropanoate -> H+ + Nicotinamide adenine dinucleotide - reduced + S Methylmalonate semialdehyde | cytosol | - | - | -
B-ketoacyl synthetase (n-C14:0) | Acetyl-CoA + 17 H+ + 6 Malonyl-CoA + 12 Nicotinamide adenine dinucleotide phosphate - reduced -> 6 CO2 + 7 Coenzyme A + 5 H2O + 12 Nicotinamide adenine dinucleotide phosphate + Tetradecanoate (n-C14:0) | cytosol | 2.3.1.41 | WP_089198258.1 and WP_089198262.1 | -

Genes: WP_089199949.1, WP_089198258.1, WP_089198262.1

Subsystem: Lipids